Organism: Canis lupus familiaris

Ligands in cell-cell communication lists:
VEGFC: listed by ConnectomeDB2025; inferred from the human pair; PMID 12881528, 16530705, 27159393, 8617204, 8700872
VEGFD: listed by ConnectomeDB2025; inferred from the human pair; PMID 21148085, 9435229

Receptor: FLT4